Angpt2
Organism: Rattus norvegicus
Protein name: Angiopoietin-2

Receptors in cell-cell communication lists:
1. Itga5: listed by ConnectomeDB2025; inferred from the human pair; PMID 16424009
2. Itgav: listed by ConnectomeDB2025; inferred from the human pair; PMID 16424009
3. Itgb1 (Integrin beta-1): listed by ConnectomeDB2025; inferred from the human pair; PMID 16424009, 25635707
4. Tek: listed by ConnectomeDB2025; inferred from the human pair; PMID 9204896, 9723709